A KEGG organism pathway
Organism: Methanosarcina sediminis Mfa9
The steps and any description are KEGG's general ones. This genome's genes are matched to them by orthology.
Only part of this genome's gene assignments is listed here.

## Reactions
Phylloquinone => Phylloquinol. Phylloquinone + NADH + H+ <=> Phylloquinol + NAD+ (R03816, EC 1.6.5.2). Catalysed by NAD(P)H dehydrogenase (quinone): wrbA (ACSAZK_05375).
Menaquinone => Menaquinol. Menaquinone + H+ + NADH <=> Menaquinol + NAD+ (R02964, EC 1.6.5.2). Catalysed by NAD(P)H dehydrogenase (quinone): wrbA.

The pathway described above: Ubiquinone and other terpenoid-quinone biosynthesis - Methanosarcina sediminis Mfa9
KEGG pathway msds00130
Class: Metabolism > Metabolism of cofactors and vitamins

Ubiquinone (UQ), also called coenzyme Q, and plastoquinone (PQ) are electron carriers in oxidative phosphorylation and photosynthesis, respectively. The quinoid nucleus of ubiquinone is derived from the shikimate pathway; 4-hydroxybenzoate is directly formed from chorismate in bacteria, while it can be formed from either chorismate or tyrosine in yeast. The following biosynthesis of terpenoid moiety involves reactions of prenylation, decarboxylation, and three hydroxylations alternating with three methylations. The order of these reactions are somewhat different between bacteria and yeast. Phylloquinone (vitamin K1), menaquinone (vitamin K2), and tocopherol (vitamin E) are fat-soluble vitamins. Phylloquinone is a compound present in all photosynthetic plants serving as a cofactor for photosystem I-mediated electron transport. Menaquinone is an obligatory component of the electron-transfer pathway in bacteria.
